One subsystem of Roseitalea-porphyridii (paromita98/RECONSTRUCTION-OF-GENOME-SCALE-METABOLIC-MODEL), a genome-scale metabolic model of Roseitalea porphyridii: 6 reactions and 1 gene.

- D-glucose-6-phosphate ⇌ D-fructose-6-phosphate in the cytosol. D-glucose-6-phosphate aldose-ketose-isomerase (EC 5.3.1.9), encoded by NZ_CP036532_1_778267_776726.
- D-mannose-6-phosphate ⇌ D-fructose-6-phosphate in the cytosol. D-mannose-6-phosphate aldose-ketose-isomerase (EC 5.3.1.8), no gene assigned.
- beta-D-Glucose 6-phosphate ⇌ D-fructose-6-phosphate in the cytosol. beta-D-Glucose 6-phosphate ketol-isomerase (EC 5.3.1.9), encoded by NZ_CP036532_1_778267_776726.
- D-glucose-6-phosphate ⇌ beta-D-Glucose 6-phosphate in the cytosol. alpha-D-Glucose 6-phosphate ketol-isomerase (EC 5.3.1.9), encoded by NZ_CP036532_1_778267_776726.
- D-mannose-6-phosphate ⇌ 6-O-phosphonato-beta-D-fructofuranose in the cytosol. D-mannose-6-phosphate aldose-ketose-isomerase (EC 5.3.1.8), no gene assigned.
- 6-O-phosphonato-alpha-D-glucopyranose ⇌ 6-O-phosphonato-beta-D-fructofuranose in the cytosol. alpha-D-Glucose 6-phosphate ketol-isomerase (EC 5.3.1.9), encoded by NZ_CP036532_1_778267_776726.

Subsystem: 1,5-anhydrofructose degradation